Glycerophospholipid metabolism in Rhodoplanes serenus

Class: Membrane lipid metabolism. Proteins placed by automatic annotation (unreviewed entries).

Member: glycerol-3-phosphate dehydrogenase [NAD(P)(+)] (EC 1.1.1.94); glycerol-3-phosphate dehydrogenase (NAD(+)) (EC 1.1.1.8). Genes: gpsA (RHODGE_RHODGE_00485, A0A447CQJ1)
  sn-glycerol 3-phosphate + NAD(+) = dihydroxyacetone phosphate + NADH + H(+) [RHEA:11092]
  sn-glycerol 3-phosphate + NADP(+) = dihydroxyacetone phosphate + NADPH + H(+) [RHEA:11096]
